Organism: Actinomadura latina. Proteins placed by automatic annotation (unreviewed entries).

Sub-pathway: UDP-N-acetyl-alpha-D-glucosamine from N-acetyl-alpha-D-glucosamine 1-phosphate
Step 1 of 1: UDP-N-acetylglucosamine diphosphorylase (EC 2.7.7.23); glucosamine-1-phosphate N-acetyltransferase (EC 2.3.1.157). Genes: glmU (HGB48_26825, A0A846Z307)
  N-acetyl-alpha-D-glucosamine 1-phosphate + UTP + H(+) = UDP-N-acetyl-alpha-D-glucosamine + diphosphate [RHEA:13509]
  alpha-D-glucosamine 1-phosphate + acetyl-CoA = N-acetyl-alpha-D-glucosamine 1-phosphate + CoA + H(+) [RHEA:13725]

Pathway: UDP-N-acetyl-alpha-D-glucosamine biosynthesis (nucleotide-sugar biosynthesis) in Actinomadura latina.
